A KEGG organism pathway
Organism: Natranaeroarchaeum sulfidigenes (Prokaryotes > Archaea > Methanobacteriota > Natranaeroarchaeum)
The steps and any description are KEGG's general ones. This genome's genes are matched to them by orthology.

[Reactions]
  L-Selenocysteine => L-Alanine + Hydrogen selenide. L-Selenocysteine + Reduced acceptor <=> Hydrogen selenide + L-Alanine + Acceptor (R03599, EC 4.4.1.16). Catalysed by cysteine desulfurase / selenocysteine lyase: csdA (AArcS_0213).
  Selenohomocysteine => L-Selenomethionine. Selenohomocysteine + 5-Methyltetrahydropteroyltri-L-glutamate <=> L-Selenomethionine + Tetrahydropteroyltri-L-glutamate (R09365, EC 2.1.1.14). Catalysed by 5-methyltetrahydropteroyltriglutamate--homocysteine methyltransferase: metE (AArcS_1499), metE2 (AArcS_1500).
  L-Selenomethionine => Selenomethionyl-tRNA(Met). ATP + L-Selenomethionine + tRNA(Met) <=> AMP + Diphosphate + Selenomethionyl-tRNA(Met) (R04773, EC 6.1.1.10). Catalysed by methionyl-tRNA synthetase: metG (AArcS_2640).
  Selenite => Hydrogen selenide. Hydrogen selenide + 3 NADP+ + 3 H2O <=> Selenite + 3 NADPH + 5 H+ (R03596, EC 1.8.1.9). Catalysed by thioredoxin reductase (NADPH): trxB3 (AArcS_1495), trxB4 (AArcS_1759), trxB2 (AArcS_1335).
  Methylselenic acid => Methaneselenol. 2 NADPH + 2 H+ + Methylselenic acid <=> 2 NADP+ + 2 H2O + Methaneselenol (R09372, EC 1.8.1.9). Catalysed by thioredoxin reductase (NADPH): trxB3, trxB4, trxB2.

Name of this pathway: Selenocompound metabolism - Natranaeroarchaeum sulfidigenes
KEGG pathway hara00450
Class: Metabolism > Metabolism of other amino acids
